Pathway: inositol phosphate metabolic pathway
Species: Heterocephalus glaber
Database: Rat Genome Database Pathway Ontology annotations
Description: Those metabolic reactions involved in the synthesis, utilization and/or degradation of inositol phosphate, which represents all of the possible phosphorylated states of inositol. Inositol phosphates have many important cellular functions.
Identifier: PW:0000154
Parent terms: is a carbohydrate metabolic pathway
Evidence codes: ISO sequence orthology

Genes annotated directly: ISO from SMPDB (14):
- Isyna1 (inositol-3-phosphate synthase 1)
- Ppip5k1 (diphosphoinositol pentakisphosphate kinase 1)
- Itpk1 (inositol-tetrakisphosphate 1-kinase)
- Inpp1 (inositol polyphosphate-1-phosphatase)
- Minpp1 (multiple inositol-polyphosphate phosphatase 1)
- Inpp4a (inositol polyphosphate-4-phosphatase type I A)
- Inpp5j (inositol polyphosphate-5-phosphatase J)
- Nudt3 (nudix hydrolase 3)
- Ip6k1 (inositol hexakisphosphate kinase 1)
- Ipmk (inositol polyphosphate multikinase)
- Ippk (inositol-pentakisphosphate 2-kinase)
- Impa1 (inositol monophosphatase 1)
- Inpp4b (inositol polyphosphate-4-phosphatase type II B)
- Itpka (inositol-trisphosphate 3-kinase A)
